UDP-alpha-D-xylose biosynthesis in Pachyramphus minor

Class: Nucleotide-sugar biosynthesis. Proteins placed by automatic annotation (unreviewed entries).

Sub-pathway: UDP-alpha-D-xylose from UDP-alpha-D-glucuronate
Step 1 of 1: UDP-glucuronate decarboxylase (EC 4.1.1.35). Genes: Uxs1 (PACMIN_R11723, A0A7K5DQH8)
  UDP-alpha-D-glucuronate + H(+) = UDP-alpha-D-xylose + CO2 [RHEA:23916]
